A KEGG organism pathway
Organism: Limnospira platensis (Prokaryotes > Bacteria > Cyanobacteriota > Limnospira)
Derived from the reference map by orthology, which does not show that the pathway is active here.

Reaction sequence 1:
(1) L-Arginine => Agmatine. L-Arginine <=> Agmatine + CO2 (R00566, EC 4.1.1.19). Catalysed by arginine decarboxylase: NIES39_K04090.
(2) Agmatine => Putrescine. Agmatine + H2O <=> Putrescine + Urea (R01157, EC 3.5.3.11). Catalysed by agmatinase: NIES39_C03400.
(3) New starting compound: S-Adenosyl-L-methionine => S-Adenosylmethioninamine. S-Adenosyl-L-methionine + H+ <=> S-Adenosylmethioninamine + CO2 (R00178, EC 4.1.1.50). Catalysed by S-adenosylmethionine decarboxylase: NIES39_O04830, NIES39_K04910.
(4) S-Adenosylmethioninamine + Putrescine => Spermidine. S-Adenosylmethioninamine + Putrescine <=> 5'-Methylthioadenosine + Spermidine (R01920, EC 2.5.1.16). Catalysed by spermidine synthase: speE (NIES39_E00220).

Reaction sequence 2:
(1) L-Glutamate => L-Glutamyl 5-phosphate. ATP + L-Glutamate <=> ADP + L-Glutamyl 5-phosphate (R00239, EC 2.7.2.11). Catalysed by glutamate 5-kinase: proB (NIES39_L01000).
(2) L-Glutamyl 5-phosphate => L-Glutamate 5-semialdehyde. L-Glutamate 5-semialdehyde + Orthophosphate + NADP+ <=> L-Glutamyl 5-phosphate + NADPH + H+ (R03313, EC 1.2.1.41). Catalysed by glutamate-5-semialdehyde dehydrogenase: proA (NIES39_L02030), proA (NIES39_L06250).
(3) L-Glutamate 5-semialdehyde <=> (S)-1-Pyrroline-5-carboxylate. L-Glutamate 5-semialdehyde <=> (S)-1-Pyrroline-5-carboxylate + H2O (R03314). Non-enzymatic.
(4) (S)-1-Pyrroline-5-carboxylate <=> L-Proline. L-Proline + NADP+ <=> (S)-1-Pyrroline-5-carboxylate + NADPH + H+ (R01251, EC 1.5.1.2). Catalysed by pyrroline-5-carboxylate reductase: proC (NIES39_K03270).

Reaction sequence 3:
(1) L-Proline => (S)-1-Pyrroline-5-carboxylate. L-Proline + Quinone <=> (S)-1-Pyrroline-5-carboxylate + Hydroquinone (R01253, EC 1.5.5.2). Catalysed by RHH-type transcriptional regulator, proline utilization regulon repressor / proline dehydrogenase / delta 1-pyrroline-5-carboxylate dehydrogenase: NIES39_C02380.
(2) (S)-1-Pyrroline-5-carboxylate <=> L-Glutamate 5-semialdehyde. L-Glutamate 5-semialdehyde <=> (S)-1-Pyrroline-5-carboxylate + H2O (R03314). Non-enzymatic.
(3) L-Glutamate 5-semialdehyde => L-Glutamate. L-Glutamate 5-semialdehyde + NADP+ + H2O <=> L-Glutamate + NADPH + H+ (R13148, EC 1.2.1.88). Catalysed by RHH-type transcriptional regulator, proline utilization regulon repressor / proline dehydrogenase / delta 1-pyrroline-5-carboxylate dehydrogenase: NIES39_C02380.

Further reactions:
  N4-Acetylaminobutanal => 4-Acetamidobutanoate. N4-Acetylaminobutanal + NAD+ + H2O <=> 4-Acetamidobutanoate + NADH + H+ (R05050, EC 1.2.1.3). Catalysed by aldehyde dehydrogenase (NAD+): NIES39_A06340.
  (S)-1-Pyrroline-5-carboxylate <=> L-Proline. L-Proline + NAD+ <=> (S)-1-Pyrroline-5-carboxylate + NADH + H+ (R01248, EC 1.5.1.2). Catalysed by pyrroline-5-carboxylate reductase: proC.
  L-Arginine => L-Ornithine. L-Arginine + 2 H2O <=> L-Ornithine + CO2 + 2 Ammonia (R13308, EC 3.5.3.27). Catalysed by arginine dihydrolase / ornithine cyclodeaminase: NIES39_K04020.
  4-Aminobutyraldehyde => 4-Aminobutanoate. 4-Aminobutyraldehyde + NADP+ + H2O <=> 4-Aminobutanoate + NADPH + H+ (R01986, EC 1.2.1.3). Catalysed by aldehyde dehydrogenase (NAD+): NIES39_A06340.
  4-Aminobutyraldehyde => 4-Aminobutanoate. 4-Aminobutyraldehyde + NAD+ + H2O <=> 4-Aminobutanoate + NADH + H+ (R02549, EC 1.2.1.3). Catalysed by aldehyde dehydrogenase (NAD+): NIES39_A06340.
  Creatinine <=> Creatine. Creatinine + H2O <=> Creatine (R01884, EC 3.5.2.10). Catalysed by creatinine amidohydrolase: NIES39_J04000, NIES39_K02640.
  Creatinine => N-Methylhydantoin. Creatinine + H2O <=> N-Methylhydantoin + Ammonia (R02922, EC 3.5.4.21). Catalysed by cytosine/creatinine deaminase: NIES39_C04920.
  L-Glutamate 5-semialdehyde => L-Glutamate. L-Glutamate 5-semialdehyde + NAD+ + H2O <=> L-Glutamate + NADH + H+ (R00245, EC 1.2.1.88). Catalysed by RHH-type transcriptional regulator, proline utilization regulon repressor / proline dehydrogenase / delta 1-pyrroline-5-carboxylate dehydrogenase: NIES39_C02380.
  (S)-1-Pyrroline-5-carboxylate => L-Glutamate. (S)-1-Pyrroline-5-carboxylate + NAD+ + 2 H2O <=> L-Glutamate + NADH + H+ (R00707, EC 1.2.1.88). Catalysed by RHH-type transcriptional regulator, proline utilization regulon repressor / proline dehydrogenase / delta 1-pyrroline-5-carboxylate dehydrogenase: NIES39_C02380.
  L-1-Pyrroline-3-hydroxy-5-carboxylate => Hydroxyproline. Hydroxyproline + NAD+ <=> L-1-Pyrroline-3-hydroxy-5-carboxylate + NADH + H+ (R03291, EC 1.5.1.2). Catalysed by pyrroline-5-carboxylate reductase: proC.
  L-1-Pyrroline-3-hydroxy-5-carboxylate => Hydroxyproline. Hydroxyproline + NADP+ <=> L-1-Pyrroline-3-hydroxy-5-carboxylate + NADPH + H+ (R03293, EC 1.5.1.2). Catalysed by pyrroline-5-carboxylate reductase: proC.
  L-4-Hydroxyglutamate semialdehyde => L-erythro-4-Hydroxyglutamate. L-erythro-4-Hydroxyglutamate + NADH + H+ <=> L-4-Hydroxyglutamate semialdehyde + NAD+ + H2O (R05051, EC 1.2.1.88). Catalysed by RHH-type transcriptional regulator, proline utilization regulon repressor / proline dehydrogenase / delta 1-pyrroline-5-carboxylate dehydrogenase: NIES39_C02380.
  L-erythro-4-Hydroxyglutamate => (4R)-4-Hydroxy-2-oxoglutarate. L-erythro-4-Hydroxyglutamate + 2-Oxoglutarate <=> (4R)-4-Hydroxy-2-oxoglutarate + L-Glutamate (R05052, EC 2.6.1.1). Catalysed by aspartate aminotransferase: aspC (NIES39_C02340).
  L-1-Pyrroline-3-hydroxy-5-carboxylate => L-erythro-4-Hydroxyglutamate. L-1-Pyrroline-3-hydroxy-5-carboxylate + NAD+ + 2 H2O <=> L-erythro-4-Hydroxyglutamate + NADH + H+ (R04444, EC 1.2.1.88). Catalysed by RHH-type transcriptional regulator, proline utilization regulon repressor / proline dehydrogenase / delta 1-pyrroline-5-carboxylate dehydrogenase: NIES39_C02380.
  L-1-Pyrroline-3-hydroxy-5-carboxylate => L-erythro-4-Hydroxyglutamate. L-1-Pyrroline-3-hydroxy-5-carboxylate + NADP+ + 2 H2O <=> L-erythro-4-Hydroxyglutamate + NADPH + H+ (R04445, EC 1.2.1.88). Catalysed by RHH-type transcriptional regulator, proline utilization regulon repressor / proline dehydrogenase / delta 1-pyrroline-5-carboxylate dehydrogenase: NIES39_C02380.
  L-Ornithine <=> L-Proline. L-Ornithine <=> L-Proline + Ammonia (R00671, EC 4.3.1.12). Catalysed by arginine dihydrolase / ornithine cyclodeaminase: NIES39_K04020.
  Peptide => L-Proline. Peptide + H2O <=> L-Proline + Peptide (R00135, EC 3.4.11.5). Catalysed by proline iminopeptidase: NIES39_D00400.

Compounds on the reference map, across all species:
Peptide; S-Adenosyl-L-methionine; Pyruvate; L-Glutamate; Glyoxylate; L-Arginine; L-Ornithine; Urea; Putrescine; L-Proline; Agmatine; Sarcosine; p-Coumaroyl-CoA; Creatine; Spermidine; 4-Aminobutanoate; Feruloyl-CoA; 5-Aminopentanoate; N-Carbamoylputrescine; L-Aspartate 4-semialdehyde; Nitric oxide; 4-Aminobutyraldehyde; Guanidinoacetate; Spermine; D-Proline; Creatinine; Homocarnosine; 1,3-Diaminopropane; 4-Guanidinobutanoate; N-Carbamoylsarcosine; 5-Amino-2-oxopentanoic acid; S-Adenosylmethioninamine; Hydroxyproline; L-Glutamate 5-semialdehyde; N-Acetyl-L-glutamate 5-semialdehyde; Nopaline; Phosphocreatine; N-Methylhydantoin; 4-Guanidinobutanal; N-Acetylputrescine; 4-Acetamidobutanoate; 4-Guanidinobutanamide; Phosphoguanidinoacetate; L-Glutamyl 5-phosphate; N2-Succinyl-L-arginine; Norspermidine; N2-Succinyl-L-ornithine; 1-Pyrroline-2-carboxylate; 5-Guanidino-2-oxopentanoate; (S)-1-Pyrroline-5-carboxylate; Octopine; L-1-Pyrroline-3-hydroxy-5-carboxylate; trans-3-Hydroxy-L-proline; N-Succinyl-L-glutamate; N-Succinyl-L-glutamate 5-semialdehyde; N(omega)-Hydroxyarginine; N4-Acetylaminobutanal; L-4-Hydroxyglutamate semialdehyde; L-Arginine phosphate; (4R)-4-Hydroxy-2-oxoglutarate; L-erythro-4-Hydroxyglutamate; Feruloylputrescine; gamma-L-Glutamylputrescine; gamma-Glutamyl-gamma-aminobutyraldehyde; 4-(L-gamma-Glutamylamino)butanoate; Carboxyspermidine; Carboxynorspermidine; p-Coumaroylputrescine; cis-3-Hydroxy-L-proline

The pathway described above: Arginine and proline metabolism - Limnospira platensis
KEGG pathway arp00330
Class: Metabolism > Amino acid metabolism

Modules complete in this genome:
  Polyamine biosynthesis, arginine => agmatine => putrescine => spermidine (M00133)
  Proline biosynthesis, glutamate => proline (M00015)
  Proline degradation, proline => glutamate (M00970)

Related pathways:
  Citrate cycle (TCA cycle); Arginine biosynthesis; Alanine, aspartate and glutamate metabolism; Glycine, serine and threonine metabolism; Cysteine and methionine metabolism; Lysine degradation; beta-Alanine metabolism; D-Amino acid metabolism; Glutathione metabolism; Glyoxylate and dicarboxylate metabolism; Butanoate metabolism; Pantothenate and CoA biosynthesis
